phenylpropanoid biosynthesis, initial reactions

Organism: Amaranthus hypochondriacus
Source: AhypochondriacusCyc enzyme list, placed on PMN pathways by enzyme name (computationally predicted pathway/genome database)

Identifier: PWY1F-467
Pathway class: Cinnamate Biosynthesis
Part of: superpathway of scopolin and esculin biosynthesis
Linked pathways: 4-coumarate -> free phenylpropanoid acid biosynthesis -> phenylpropanoid biosynthesis -> flavonoid biosynthesis
Evidence in the reference record: experimental
References: PMID 15276452, 9449848, 9235908

Summary (from the reference record of this pathway):
The enzyme catalyzing the reaction from phenylalanin to trans-cinnamate, i.e. phenylalanine ammonia-lyase (PAL) has been characterized in Arabidopsis thaliana [PMID 15276452]. The next step is catalyzed by a cytochrome P450 dependent monooxygenase, i.e. cinnamate-4-hydroxylase that has been found together with its corresponding reductase in Arabidopsis. Its molecular function has been confirmed as recombinant proteins in yeast [PMID 9449848] [PMID 9235908]. Coumarate is a branching compound that gives rise to a variety of secondary compounds such as flavonoids, stilbenes and lignin.

Reaction steps:
1. L-phenylalanine => trans-cinnamate + ammonium (EC 4.3.1.25, 4.3.1.24; PHENYLALANINE-AMMONIA-LYASE-RXN)
   enzyme: phenylalanine ammonia-lyase, encoded by AH012767, AH022004
2. H+ + trans-cinnamate + dioxygen + NADPH => H2O + NADP+ + 4-coumarate (EC 1.14.13.11; TRANS-CINNAMATE-4-MONOOXYGENASE-RXN)
   enzyme: cinnamate 4-hydroxylase, encoded by AH013229, AH013228, AH022425, AH022428, AH017015

Genes (7): AH012767, AH022004, AH013229, AH013228, AH022425, AH022428, AH017015
